Pathway: Base excision repair - Acidithiobacillus ferridurans
KEGG pathway afj03410
Organism: Acidithiobacillus ferridurans (Prokaryotes > Bacteria > other Pseudomonadota > Acidithiobacillus)
The steps and any description are KEGG's general ones. This genome's genes are matched to them by orthology.
Class: Genetic Information Processing > Replication and repair

## Genes
  AFERRID_06420: Endonuclease III [K10773; EC 3.2.2.-, 4.2.99.18]
  AFERRID_09620: Adenine DNA glycosylase [K03575; EC 3.2.2.31]
  AFERRID_07100: Formamidopyrimidine-DNA glycosylase [K10563; EC 3.2.2.23, 4.2.99.18]
  AFERRID_16980: Formamidopyrimidine-DNA glycosylase [K10563; EC 3.2.2.23, 4.2.99.18]
  AFERRID_29400: DNA-3-methyladenine glycosylase [K01247; EC 3.2.2.21]
  AFERRID_08420: hypothetical protein [K21929; EC 3.2.2.27]
  AFERRID_12320: Exodeoxyribonuclease III [K01142; EC 3.1.11.2]
  AFERRID_12360: Exodeoxyribonuclease [K01142; EC 3.1.11.2]
  AFERRID_16200: DNA polymerase I [K02335; EC 2.7.7.7]
  AFERRID_17120: Single-stranded-DNA-specific exonuclease RecJ [K07462; EC 3.1.-.-]
  AFERRID_19900: DNA ligase [K01972; EC 6.5.1.2]
